One subsystem of EMBL GEMs Mycetocola reblochoni REB411, a genome-scale metabolic model of Mycetocola reblochoni REB411: 33 reactions and 16 genes.
The model file names no subsystems; reactions are grouped by the subsystem or pathway that their identifiers have in BiGG, VMH, KEGG or MetaCyc, so a group may be only a fragment of its pathway.

reaction | equation | compartment | EC | gene rule | PMID
Copper (Cu+2) ABC transporter (periplasm) | ATP [cytosol] + Cu2+ [cytosol] + H2O [cytosol] → ADP [cytosol] + H+ [cytosol] + Phosphate [cytosol] + Cu2+ [periplasm] | several | 3.6.3.4 | WP_087137130.1 or WP_087137874.1 | -
Enterochelin Esterase | Enterochelin + 3 H2O → 3 2,3-dihydroxybenzoylserine + 3 H+ | cytosol | 3.1.1 | WP_087137655.1 | -
FMNH2-dependent monooxygenase | Reduced FMN + Isethionic acid + O2 → FMN + Glycolaldehyde + H+ + H2O + Sulfite | cytosol | 1.14.14.5 | WP_087135959.1 or WP_087136343.1 | -
FMNH2-dependent monooxygenase (methanesulfonate) | Reduced FMN + Methanesulfonate + O2 → Formaldehyde + FMN + H+ + H2O + Sulfite | cytosol | 1.14.14.5 | WP_087135959.1 or WP_087136343.1 | -
FMNH2-dependent monooxygenase (ethanesulfonate) | Ethanesulfonate + Reduced FMN + O2 → Acetaldehyde + FMN + H+ + H2O + Sulfite | cytosol | - | WP_087135959.1 or WP_087136343.1 | -
Fe-enterobactin transport via ABC system (periplasm) | ATP [cytosol] + H2O [cytosol] + Fe-enterobactin [periplasm] → ADP [cytosol] + Fe-enterobactin [cytosol] + H+ [cytosol] + Phosphate [cytosol] | several | 3.6.3.34 | WP_087137253.1 and WP_087137439.1 and WP_087137649.1 and WP_087137653.1 | -
Enterochelin Esterase (Fe containing) | Fe-enterobactin + 3 H2O → 3 2,3-dihydroxybenzoylserine + Fe3+ + 3 H+ | cytosol | - | WP_087137655.1 | -
Enterochelin transport (secretion periplasm) | Enterochelin [periplasm] + H+ [periplasm] → H+ [cytosol] + Enterochelin [extracellular space] | several | - | - | -
Mercury (Hg+2) ABC transporter (periplasm) | ATP [cytosol] + H2O [cytosol] + Hg2+ [cytosol] → ADP [cytosol] + H+ [cytosol] + Phosphate [cytosol] + Hg2+ [periplasm] | several | - | WP_087137130.1 or WP_087137874.1 | -
Potassium transport out via proton antiport (periplasm) | Potassium [cytosol] + H+ [periplasm] → H+ [cytosol] + Potassium [periplasm] | several | - | WP_087137787.1 | -
Magnesium (Mg+2) transport in/out via proton antiport (periplasm) | 2 H+ [cytosol] + Magnesium [periplasm] ⇌ Magnesium [cytosol] + 2 H+ [periplasm] | several | - | - | -
Magnesium (Mg+2) ABC transporter (ubtake, periplasm) | ATP [cytosol] + H2O [cytosol] + Magnesium [periplasm] → ADP [cytosol] + H+ [cytosol] + Magnesium [cytosol] + Phosphate [cytosol] | several | 3.6.3.2 | WP_087136322.1 | -
Sodium proton antiporter (H:NA is 2) (periplasm) | Sodium [cytosol] + 2 H+ [periplasm] → 2 H+ [cytosol] + Sodium [periplasm] | several | - | WP_087137824.1 | -
Sodium transport out via proton antiport (cytoplasm to periplasm) | Sodium [cytosol] + H+ [periplasm] → H+ [cytosol] + Sodium [periplasm] | several | - | WP_087137787.1 | -
Ammonia reversible transport (periplasm) | Ammonium [periplasm] ⇌ Ammonium [cytosol] | several | - | none (spontaneous) | -
Salmochelin S4 Fe III transport via ABC system periplasm | ATP [cytosol] + H2O [cytosol] + Salmochelin-S4-Fe-III [periplasm] → ADP [cytosol] + H+ [cytosol] + Phosphate [cytosol] + Salmochelin-S4-Fe-III [cytosol] | several | - | WP_087137253.1 and WP_087137439.1 and WP_087137649.1 and WP_087137653.1 | -
Salmochelin S4 Fe III reduction Fe III unloading | FADH2 + 2 Salmochelin-S4-Fe-III → FAD + 2 Fe2+ + 2 H+ + 2 Salmochelin-S4 | cytosol | - | - | -
Salmochelin S4 transport secretion periplasm | H+ [periplasm] + Salmochelin-S4 [periplasm] → H+ [cytosol] + Salmochelin-S4 [extracellular space] | several | - | - | -
Cadmium (Cd+2) ABC transporter (periplasm) | ATP [cytosol] + Cadmium [cytosol] + H2O [cytosol] → ADP [cytosol] + H+ [cytosol] + Phosphate [cytosol] + Cadmium [periplasm] | several | 3.6.3.46 | WP_087137130.1 or WP_087137874.1 | -
Cadmium (+2) transport in via permease (no H+) | Cadmium [periplasm] → Cadmium [cytosol] | several | - | - | -
Cadmium (Cd+2) transport out via proton antiport (periplasm) | Cadmium [cytosol] + H+ [periplasm] → H+ [cytosol] + Cadmium [periplasm] | several | - | WP_087135915.1 | -
Cobalt (Co+2) ABC transporter (periplasm) | ATP [cytosol] + Co2+ [cytosol] + H2O [cytosol] → ADP [cytosol] + H+ [cytosol] + Phosphate [cytosol] + Co2+ [periplasm] | several | - | WP_087137130.1 or WP_087137874.1 | -
Cobalt II transport via ABC system periplasm I | ATP [cytosol] + H2O [cytosol] + Co2+ [periplasm] → ADP [cytosol] + Co2+ [cytosol] + H+ [cytosol] + Phosphate [cytosol] | several | - | - | -
Cobalt (Co+2) transport out via proton antiport (periplasm) | Co2+ [cytosol] + H+ [periplasm] → H+ [cytosol] + Co2+ [periplasm] | several | - | WP_087135915.1 | -
Cobalt transport in via permease (no H+) | Co2+ [periplasm] → Co2+ [cytosol] | several | - | - | -
Manganese (Mn+2) transport out via proton antiport (periplasm) | Mn2+ [cytosol] + H+ [periplasm] → H+ [cytosol] + Mn2+ [periplasm] | several | - | WP_087135915.1 | -
Manganese Mn2 transport via ABC system periplasm | ATP [cytosol] + H2O [cytosol] + Mn2+ [periplasm] → ADP [cytosol] + H+ [cytosol] + Mn2+ [cytosol] + Phosphate [cytosol] | several | 3.6.3.35 | WP_087135739.1 and WP_087136933.1 and WP_087137189.1 | -
Nickle (Ni+2) ABC transporter (periplasm) | ATP [cytosol] + H2O [cytosol] + Nickel [cytosol] → ADP [cytosol] + H+ [cytosol] + Phosphate [cytosol] + Nickel [periplasm] | several | 3.6.3.24 | WP_087137130.1 or WP_087137874.1 | -
Nickel (+2) transport in via permease (no H+) | Nickel [periplasm] → Nickel [cytosol] | several | - | - | -
Nickle (Ni+2) transport out via proton antiport (periplasm) | Nickel [cytosol] + H+ [periplasm] → H+ [cytosol] + Nickel [periplasm] | several | - | WP_087135915.1 | -
Zinc (Zn+2) ABC transporter, efflux (periplasm) | ATP [cytosol] + H2O [cytosol] + Zinc [cytosol] → ADP [cytosol] + H+ [cytosol] + Phosphate [cytosol] + Zinc [periplasm] | several | 3.6.3.5 | WP_087137130.1 or WP_087137874.1 | -
Zinc (Zn+2) transport via ABC system (periplasm) | ATP [cytosol] + H2O [cytosol] + Zinc [periplasm] → ADP [cytosol] + H+ [cytosol] + Phosphate [cytosol] + Zinc [cytosol] | several | 3.6.3.5 | WP_087135739.1 and WP_087136933.1 and WP_087137189.1 | -
Zinc (Zn+2) transport out via proton antiport (periplasm) | Zinc [cytosol] + H+ [periplasm] → H+ [cytosol] + Zinc [periplasm] | several | - | WP_087135915.1 | -

Genes: WP_087137130.1, WP_087137874.1, WP_087135915.1, WP_087137655.1, WP_087135959.1, WP_087136343.1, WP_087137253.1, WP_087137439.1, WP_087137649.1, WP_087137653.1, WP_087137787.1, WP_087136322.1, WP_087135739.1, WP_087136933.1, WP_087137189.1, WP_087137824.1

Subsystem: Inorganic Ion Transport and Metabolism